Tryptophan metabolism - Microvirga lotononidis
KEGG pathway mld00380
Organism: Microvirga lotononidis (Prokaryotes > Bacteria > Alphaproteobacteria > Microvirga)
Projected from a reference pathway through KEGG orthologs, so not all of it need apply to this organism.
Class: Metabolism > Amino acid metabolism

## Reactions
L-Tryptophan => L-Formylkynurenine. L-Tryptophan + Oxygen <=> L-Formylkynurenine (R00678, EC 1.13.11.11). Catalysed by tryptophan 2,3-dioxygenase: kynA (U0023_02685).
3-Hydroxyanthranilate => Cinnavalininate. 2 3-Hydroxyanthranilate + 4 Oxygen <=> Cinnavalininate + 2 Superoxide + 2 Hydrogen peroxide + 2 H+ (R02670, EC 1.11.1.6). Catalysed by catalase: U0023_07160, U0023_10820, U0023_17715, U0023_31495.
Indole-3-acetaldehyde => Indole-3-acetate. Indole-3-acetaldehyde + NAD+ + H2O <=> Indole-3-acetate + NADH + H+ (R02678, EC 1.2.1.3). Catalysed by aldehyde dehydrogenase (NAD+): U0023_17910, U0023_25070, U0023_27715, U0023_32215.
(Indol-3-yl)acetamide => Indole-3-acetate. (Indol-3-yl)acetamide + H2O <=> Indole-3-acetate + Ammonia (R03096, EC 3.5.1.4). Catalysed by amidase: U0023_06460, U0023_25505.
3-Indoleacetonitrile => (Indol-3-yl)acetamide. (Indol-3-yl)acetamide <=> 3-Indoleacetonitrile + H2O (R04020, EC 4.2.1.84). Catalysed by nitrile hydratase subunit alpha: nthA (U0023_22120); nitrile hydratase subunit beta: nthB (U0023_22115).
3-Hydroxykynurenamine => 4,8-Dihydroxyquinoline. 3-Hydroxykynurenamine + Oxygen <=> 4,8-Dihydroxyquinoline + Ammonia + Hydrogen peroxide (R04907, EC 1.4.3.4). Catalysed by monoamine oxidase: U0023_23010, U0023_25045.
2-Oxoadipate => Glutaryl-CoA. 2-Oxoadipate + CoA + NAD+ <=> Glutaryl-CoA + CO2 + NADH + H+ (R01933, EC 1.2.1.-). Catalysed by dihydrolipoyl dehydrogenase: lpdA (U0023_09730), lpdA (U0023_11660), lpdA (U0023_20385); 2-oxoglutarate dehydrogenase E2 component (dihydrolipoamide succinyltransferase): odhB (U0023_09725).
Glutaryl-CoA => Crotonoyl-CoA. Glutaryl-CoA + Electron-transferring flavoprotein <=> Crotonoyl-CoA + Reduced electron-transferring flavoprotein + CO2 (R02488, EC 1.3.8.6). Catalysed by glutaryl-CoA dehydrogenase: U0023_06325.
Crotonoyl-CoA => (S)-3-Hydroxybutanoyl-CoA. (S)-3-Hydroxybutanoyl-CoA <=> Crotonoyl-CoA + H2O (R03026, EC 4.2.1.17). Catalysed by enoyl-CoA hydratase: U0023_07605; 3-hydroxyacyl-CoA dehydrogenase / enoyl-CoA hydratase / 3-hydroxybutyryl-CoA epimerase: U0023_12495.
(S)-3-Hydroxybutanoyl-CoA => Acetoacetyl-CoA. (S)-3-Hydroxybutanoyl-CoA + NAD+ <=> Acetoacetyl-CoA + NADH + H+ (R01975, EC 1.1.1.35). Catalysed by 3-hydroxyacyl-CoA dehydrogenase / enoyl-CoA hydratase / 3-hydroxybutyryl-CoA epimerase: U0023_12495.
Acetoacetyl-CoA => Acetyl-CoA. 2 Acetyl-CoA <=> CoA + Acetoacetyl-CoA (R00238, EC 2.3.1.9). Catalysed by acetyl-CoA C-acetyltransferase: U0023_09870, U0023_10460, U0023_12490, U0023_32340.
5-Hydroxykynurenamine => 4,6-Dihydroxyquinoline. 5-Hydroxykynurenamine + H2O + Oxygen <=> 4,6-Dihydroxyquinoline + Ammonia + Hydrogen peroxide + H2O (R04908, EC 1.4.3.4). Catalysed by monoamine oxidase: U0023_23010, U0023_25045.
Serotonin => 5-Hydroxyindoleacetaldehyde. Serotonin + H2O + Oxygen <=> 5-Hydroxyindoleacetaldehyde + Ammonia + Hydrogen peroxide (R02908, EC 1.4.3.4). Catalysed by monoamine oxidase: U0023_23010, U0023_25045.
5-Hydroxyindoleacetaldehyde => 5-Hydroxyindoleacetate. 5-Hydroxyindoleacetaldehyde + NAD+ + H2O <=> 5-Hydroxyindoleacetate + H+ + NADH (R04903, EC 1.2.1.3). Catalysed by aldehyde dehydrogenase (NAD+): U0023_17910, U0023_25070, U0023_27715, U0023_32215.
Tryptamine => Indole-3-acetaldehyde. Tryptamine + H2O + Oxygen <=> Indole-3-acetaldehyde + Ammonia + Hydrogen peroxide (R02173, EC 1.4.3.4). Catalysed by monoamine oxidase: U0023_23010, U0023_25045.

## Compounds on the reference map, across all species
Acetyl-CoA; L-Tryptophan; Anthranilate; 2-Oxoadipate; L-Kynurenine; Indolepyruvate; Acetoacetyl-CoA; Tryptamine; Indole; Glutaryl-CoA; 3-Hydroxyanthranilate; Indole-3-acetaldehyde; 5-Hydroxy-L-tryptophan; Serotonin; Crotonoyl-CoA; Indole-3-acetate; Indole-3-ethanol; N-Acetylserotonin; 7,8-Dihydroxykynurenate; (S)-3-Hydroxybutanoyl-CoA; 7,8-Dihydro-7,8-dihydroxykynurenate; 4-(2-Aminophenyl)-2,4-dioxobutanoate; Melatonin; 4-Hydroxy-2-quinolinecarboxylic acid; 2-Aminophenol; 2-Aminophenoxazin-3-one; N-Acetylisatin; 2-Aminomuconate; N-Acetylindoxyl; Xanthurenic acid; (Indol-3-yl)acetamide; L-Formylkynurenine; 2,3-Dihydroxyindole; Indole-3-acetaldehyde oxime; 3-Indoleacetonitrile; 3-Hydroxy-L-kynurenine; (Indol-3-yl)glycolaldehyde; gamma-Oxalocrotonate; 2-Formylaminobenzaldehyde; Quinolinate; 2-Aminomuconate semialdehyde; 2-Amino-3-carboxymuconate semialdehyde; 5-Hydroxyindoleacetaldehyde; 5-Hydroxyindoleacetate; 3-Hydroxykynurenamine; 4,8-Dihydroxyquinoline; 5-Hydroxykynurenamine; 4,6-Dihydroxyquinoline; Cinnavalininate; 5-(3'-Carboxy-3'-oxopropenyl)-4,6-dihydroxypicolinate; Formyl-N-acetyl-5-methoxykynurenamine; 6-Hydroxymelatonin; 3-Methylindolepyruvate; 4-(2-Amino-3-hydroxyphenyl)-2,4-dioxobutanoate; 5-Hydroxyindolepyruvate; Formyl-5-hydroxykynurenamine; 5-Hydroxy-N-formylkynurenine; 5-Hydroxykynurenine; 4-(2-Amino-5-hydroxyphenyl)-2,4-dioxobutanoate; Formylanthranilate; 5-(2'-Formylethyl)-4,6-dihydroxypicolinate; 5-(2'-Carboxyethyl)-4,6-dihydroxypicolinate; 5-(3'-Carboxy-3'-oxopropyl)-4,6-dihydroxypicolinate; Indoxyl; 5-Methoxytryptamine; 5-Methoxyindoleacetate; 6-Hydroxykynurenate; 8-Methoxykynurenate; 3-Methoxyanthranilate; 5-Hydroxyindoleacetylglycine; 3-Methyldioxyindole; 2-Formaminobenzoylacetate; Glucobrassicin; N-Methylserotonin; N-Methyltryptamine; Skatole; Picolinic acid; Indolylmethylthiohydroximate; Indolylmethyl-desulfoglucosinolate; S-(Indolylmethylthiohydroximoyl)-L-cysteine; N-Hydroxyl-tryptamine; (R)-(Indol-3-yl)lactate; 2-Oxoindole-3-acetate; Didemethylasterriquinone D

## Related pathways
Glycolysis / Gluconeogenesis; Benzoate degradation; Phenylalanine, tyrosine and tryptophan biosynthesis; Aminobenzoate degradation; Nicotinate and nicotinamide metabolism
